7,8-dihydroneopterin triphosphate biosynthesis in Acinetobacter colistiniresistens

Class: Cofactor biosynthesis. Proteins placed by automatic annotation (unreviewed entries).

Sub-pathway: 7,8-dihydroneopterin triphosphate from GTP
Step 1 of 1: GTP cyclohydrolase I (EC 3.5.4.16). Genes: folE (F889_01585, N9R8J0), folE2 (F889_00760, N9R914)
  GTP + H2O = 7,8-dihydroneopterin 3'-triphosphate + formate + H(+) [RHEA:17473]
